A KEGG organism pathway
Organism: Streptomyces auratus (Prokaryotes > Bacteria > Actinomycetota > Streptomyces)
Projected from a reference pathway through KEGG orthologs, so not all of it need apply to this organism.

## Genes
- SU9_009445: N-acetylmuramoyl-L-alanine amidase [K01448; EC 3.5.1.28]
- SU9_017105: peptidylprolyl isomerase [K03767; EC 5.2.1.8]

The pathway described above: Cationic antimicrobial peptide (CAMP) resistance - Streptomyces auratus
KEGG pathway sauh01503
Class: Human Diseases > Drug resistance: antimicrobial
